Coenzyme A biosynthesis in Flexivirga aerilata

Class: Cofactor biosynthesis. Proteins placed by automatic annotation (unreviewed entries).

Sub-pathway: CoA from (R)-pantothenate
Step 1 of 5: pantothenate kinase (EC 2.7.1.33). Genes: coaA (HJ588_12105, A0A849AJJ3)
  (R)-pantothenate + ATP = (R)-4'-phosphopantothenate + ADP + H(+) [RHEA:16373]
Step 3 of 5: phosphopantothenoylcysteine decarboxylase (EC 4.1.1.36); phosphopantothenate--cysteine ligase (CTP) (EC 6.3.2.5). Genes: coaBC (HJ588_18455, A0A849ALH0)
  N-[(R)-4-phosphopantothenoyl]-L-cysteine + H(+) = (R)-4'-phosphopantetheine + CO2 [RHEA:16793]
  (R)-4'-phosphopantothenate + L-cysteine + CTP = N-[(R)-4-phosphopantothenoyl]-L-cysteine + CMP + diphosphate + H(+) [RHEA:19397]
Step 4 of 5: pantetheine-phosphate adenylyltransferase (EC 2.7.7.3). Genes: coaD (HJ588_13705, A0A849APT4)
  (R)-4'-phosphopantetheine + ATP + H(+) = 3'-dephospho-CoA + diphosphate [RHEA:19801]
Step 5 of 5: dephospho-CoA kinase (EC 2.7.1.24). Genes: coaE (HJ588_18060, A0A849APA8)
  3'-dephospho-CoA + ATP = ADP + CoA + H(+) [RHEA:18245]
